Pathway: Purine metabolism - Paenibacillus hunanensis
KEGG pathway phk00230
Organism: Paenibacillus hunanensis (Prokaryotes > Bacteria > Bacilli > Paenibacillus)
Projected from a reference pathway through KEGG orthologs, so not all of it need apply to this organism.
Class: Metabolism > Nucleotide metabolism

## De novo purine biosynthesis, PRPP + glutamine => IMP (module M00048, complete in this genome)
(1) 5-Phospho-alpha-D-ribose 1-diphosphate + L-Glutamine => 5-Phosphoribosylamine. 5-Phosphoribosylamine + Diphosphate + L-Glutamate <=> L-Glutamine + 5-Phospho-alpha-D-ribose 1-diphosphate + H2O (R01072, EC 2.4.2.14). Catalysed by amidophosphoribosyltransferase: purF (SK066_03965).
(2) 5-Phosphoribosylamine => 5'-Phosphoribosylglycinamide. ATP + 5-Phosphoribosylamine + Glycine <=> ADP + Orthophosphate + 5'-Phosphoribosylglycinamide (R04144, EC 6.3.4.13). Catalysed by phosphoribosylamine---glycine ligase: purD (SK066_03990).
(3) 5'-Phosphoribosylglycinamide => 5'-Phosphoribosyl-N-formylglycinamide. 10-Formyltetrahydrofolate + 5'-Phosphoribosylglycinamide <=> Tetrahydrofolate + 5'-Phosphoribosyl-N-formylglycinamide (R04325, EC 2.1.2.2). Catalysed by phosphoribosylglycinamide formyltransferase 1: purN (SK066_03980). Alternatively: Formate + ATP + 5'-Phosphoribosylglycinamide <=> ADP + Orthophosphate + 5'-Phosphoribosyl-N-formylglycinamide (R06974, EC 6.3.1.21). Catalysed by phosphoribosylglycinamide formyltransferase 2: purT (SK066_09710).
(4) 5'-Phosphoribosyl-N-formylglycinamide => 2-(Formamido)-N1-(5'-phosphoribosyl)acetamidine. ATP + 5'-Phosphoribosyl-N-formylglycinamide + L-Glutamine + H2O <=> ADP + Orthophosphate + 2-(Formamido)-N1-(5'-phosphoribosyl)acetamidine + L-Glutamate (R04463, EC 6.3.5.3). Catalysed by phosphoribosylformylglycinamidine synthase subunit PurS: purS (SK066_03950); phosphoribosylformylglycinamidine synthase subunit PurQ / glutaminase: purQ (SK066_03955); phosphoribosylformylglycinamidine synthase subunit PurL: purL (SK066_03960).
(5) 2-(Formamido)-N1-(5'-phosphoribosyl)acetamidine => Aminoimidazole ribotide. ATP + 2-(Formamido)-N1-(5'-phosphoribosyl)acetamidine <=> ADP + Orthophosphate + Aminoimidazole ribotide (R04208, EC 6.3.3.1). Catalysed by phosphoribosylformylglycinamidine cyclo-ligase: purM (SK066_03975).
(6) Aminoimidazole ribotide => 5-Carboxyamino-1-(5-phospho-D-ribosyl)imidazole. ATP + Aminoimidazole ribotide + HCO3- <=> ADP + Orthophosphate + 5-Carboxyamino-1-(5-phospho-D-ribosyl)imidazole (R07404, EC 6.3.4.18). Catalysed by 5-(carboxyamino)imidazole ribonucleotide synthase: purK (SK066_03935).
(7) 5-Carboxyamino-1-(5-phospho-D-ribosyl)imidazole <=> 1-(5-Phospho-D-ribosyl)-5-amino-4-imidazolecarboxylate (R07405, EC 5.4.99.18). Catalysed by 5-(carboxyamino)imidazole ribonucleotide mutase: purE (SK066_03930).
(8) 1-(5-Phospho-D-ribosyl)-5-amino-4-imidazolecarboxylate <=> 1-(5'-Phosphoribosyl)-5-amino-4-(N-succinocarboxamide)-imidazole. ATP + 1-(5-Phospho-D-ribosyl)-5-amino-4-imidazolecarboxylate + L-Aspartate <=> ADP + Orthophosphate + 1-(5'-Phosphoribosyl)-5-amino-4-(N-succinocarboxamide)-imidazole (R04591, EC 6.3.2.6). Catalysed by phosphoribosylaminoimidazole-succinocarboxamide synthase: SK066_03945.
(9) 1-(5'-Phosphoribosyl)-5-amino-4-(N-succinocarboxamide)-imidazole <=> 1-(5'-Phosphoribosyl)-5-amino-4-imidazolecarboxamide. 1-(5'-Phosphoribosyl)-5-amino-4-(N-succinocarboxamide)-imidazole <=> Fumarate + 1-(5'-Phosphoribosyl)-5-amino-4-imidazolecarboxamide (R04559, EC 4.3.2.2). Catalysed by adenylosuccinate lyase: purB (SK066_03940).
(10) 1-(5'-Phosphoribosyl)-5-amino-4-imidazolecarboxamide => 1-(5'-Phosphoribosyl)-5-formamido-4-imidazolecarboxamide. 10-Formyltetrahydrofolate + 1-(5'-Phosphoribosyl)-5-amino-4-imidazolecarboxamide <=> Tetrahydrofolate + 1-(5'-Phosphoribosyl)-5-formamido-4-imidazolecarboxamide (R04560, EC 2.1.2.3). Catalysed by phosphoribosylaminoimidazolecarboxamide formyltransferase / IMP cyclohydrolase: purH (SK066_03985).
(11) 1-(5'-Phosphoribosyl)-5-formamido-4-imidazolecarboxamide <=> IMP. IMP + H2O <=> 1-(5'-Phosphoribosyl)-5-formamido-4-imidazolecarboxamide (R01127, EC 3.5.4.10). Catalysed by phosphoribosylaminoimidazolecarboxamide formyltransferase / IMP cyclohydrolase: purH.

## Guanine ribonucleotide biosynthesis, IMP => GDP,GTP (module M00050, complete in this genome)
(1) IMP => Xanthosine 5'-phosphate. IMP + NAD+ + H2O <=> Xanthosine 5'-phosphate + NADH + H+ (R01130, EC 1.1.1.205). Catalysed by IMP dehydrogenase: guaB (SK066_00345).
(2) Xanthosine 5'-phosphate => GMP. ATP + Xanthosine 5'-phosphate + Ammonia <=> AMP + Diphosphate + GMP (R01230, EC 6.3.5.2). Catalysed by GMP synthase (glutamine-hydrolysing): guaA (SK066_20660). Alternatively: ATP + Xanthosine 5'-phosphate + L-Glutamine + H2O <=> AMP + Diphosphate + GMP + L-Glutamate (R01231, EC 6.3.5.2). Catalysed by GMP synthase (glutamine-hydrolysing): guaA.
(3) GMP <=> GDP. ATP + GMP <=> ADP + GDP (R00332, EC 2.7.4.8). Catalysed by guanylate kinase: gmk (SK066_08385), SK066_21855.
(4) GDP <=> GTP. ATP + GDP <=> ADP + GTP (R00330, EC 2.7.4.6). Catalysed by nucleoside-diphosphate kinase: ndk (SK066_09345).

## Adenine ribonucleotide biosynthesis, IMP => ADP,ATP (module M00049, complete in this genome)
(1) IMP => N6-(1,2-Dicarboxyethyl)-AMP. GTP + IMP + L-Aspartate <=> GDP + Orthophosphate + N6-(1,2-Dicarboxyethyl)-AMP (R01135, EC 6.3.4.4). Catalysed by adenylosuccinate synthase: SK066_22990.
(2) N6-(1,2-Dicarboxyethyl)-AMP => AMP. N6-(1,2-Dicarboxyethyl)-AMP <=> Fumarate + AMP (R01083, EC 4.3.2.2). Catalysed by adenylosuccinate lyase: purB.
(3) AMP <=> ADP. ATP + AMP <=> 2 ADP (R00127, EC 2.7.4.3). Catalysed by adenylate kinase: SK066_20230.
(4) ADP <=> ATP. ATP + NDP <=> ADP + Nucleoside triphosphate (R00331, EC 2.7.4.6). Catalysed by nucleoside-diphosphate kinase: ndk.

## Deoxyribonucleotide biosynthesis, ADP/GDP/CDP/UDP => dATP/dGTP/dCTP/dUTP (module M00053, complete in this genome)
(1) ADP => dADP. dADP + Thioredoxin disulfide + H2O <=> Thioredoxin + ADP (R02017, EC 1.17.4.1). Catalysed by ribonucleoside-diphosphate reductase alpha chain: nrdE (SK066_19140); ribonucleoside-diphosphate reductase beta chain: nrdF (SK066_19130).
(2) dADP <=> dATP. ATP + dADP <=> ADP + dATP (R01137, EC 2.7.4.6). Catalysed by nucleoside-diphosphate kinase: ndk.
(3) New starting compound: GDP => dGDP. dGDP + Thioredoxin disulfide + H2O <=> GDP + Thioredoxin (R02019, EC 1.17.4.1). Catalysed by ribonucleoside-diphosphate reductase alpha chain: nrdE; ribonucleoside-diphosphate reductase beta chain: nrdF.
(4) dGDP <=> dGTP. ATP + dGDP <=> ADP + dGTP (R01857, EC 2.7.4.6). Catalysed by nucleoside-diphosphate kinase: ndk.
(5) New starting compound: CDP => dCDP. dCDP + Thioredoxin disulfide + H2O <=> Thioredoxin + CDP (R02024, EC 1.17.4.1). Catalysed by ribonucleoside-diphosphate reductase alpha chain: nrdE; ribonucleoside-diphosphate reductase beta chain: nrdF.
(6) dCDP => dCTP. ATP + dCDP <=> ADP + dCTP (R02326, EC 2.7.4.6). Catalysed by nucleoside-diphosphate kinase: ndk.
(7) New starting compound: UDP => dUDP. dUDP + Thioredoxin disulfide + H2O <=> Thioredoxin + UDP (R02018, EC 1.17.4.1). Catalysed by ribonucleoside-diphosphate reductase alpha chain: nrdE; ribonucleoside-diphosphate reductase beta chain: nrdF.
(8) dUDP => dUTP. ATP + dUDP <=> ADP + dUTP (R02331, EC 2.7.4.6). Catalysed by nucleoside-diphosphate kinase: ndk.

## Adenine ribonucleotide degradation, AMP => Urate (module M00958, partly present)
(1) AMP => IMP. Reaction R00181. No gene is listed for this step.
(2) IMP => Inosine. IMP + H2O <=> Inosine + Orthophosphate (R01126, EC 3.1.3.5). Catalysed by 5'-nucleotidase / UDP-sugar diphosphatase: SK066_17740.
(3) From the substrate of step 1: AMP => Adenosine. AMP + H2O <=> Adenosine + Orthophosphate (R00183, EC 3.1.3.5). Catalysed by 5'-nucleotidase / UDP-sugar diphosphatase: SK066_17740.
(4) Adenosine => Inosine. Adenosine + H2O <=> Inosine + Ammonia (R01560, EC 3.5.4.4). Catalysed by purine-nucleoside/S-methyl-5'-thioadenosine phosphorylase / adenosine deaminase: pgeF (SK066_07865).
(5) Inosine <=> Hypoxanthine. Inosine + Orthophosphate <=> Hypoxanthine + alpha-D-Ribose 1-phosphate (R01863, EC 2.4.2.1). Catalysed by purine-nucleoside phosphorylase: SK066_09060, SK066_23050; purine-nucleoside phosphorylase: deoD (SK066_06760); purine-nucleoside/S-methyl-5'-thioadenosine phosphorylase / adenosine deaminase: pgeF; purine/pyrimidine-nucleoside phosphorylase: SK066_17275.
(6) Hypoxanthine => Xanthine. Hypoxanthine + NAD+ + H2O <=> Xanthine + NADH + H+ (R01768, EC 1.17.1.4). Catalysed by xanthine dehydrogenase molybdenum-binding subunit: SK066_15025, SK066_15030, SK066_15035, SK066_15045.
(7) Xanthine => Urate. Xanthine + NAD+ + H2O <=> Urate + NADH + H+ (R02103, EC 1.17.1.4). Catalysed by xanthine dehydrogenase molybdenum-binding subunit: SK066_15025, SK066_15030, SK066_15035, SK066_15045.

## Purine degradation, xanthine => urea (module M00546, partly present)
(1) Xanthine => Urate. Reaction R02103 (SK066_15025, SK066_15030, SK066_15035, SK066_15045), as in step 7 of module M00958.
(2) Urate => 5-Hydroxyisourate. Urate + NADH + H+ + Oxygen <=> 5-Hydroxyisourate + NAD+ + H2O (R09514, EC 1.14.13.113). Catalysed by FAD-dependent urate hydroxylase: SK066_15935.
(3) 5-Hydroxyisourate => 5-Hydroxy-2-oxo-4-ureido-2,5-dihydro-1H-imidazole-5-carboxylate. 5-Hydroxyisourate + H2O <=> 5-Hydroxy-2-oxo-4-ureido-2,5-dihydro-1H-imidazole-5-carboxylate (R06601, EC 3.5.2.17). Catalysed by 5-hydroxyisourate hydrolase: uraH (SK066_15075).
(4) 5-Hydroxy-2-oxo-4-ureido-2,5-dihydro-1H-imidazole-5-carboxylate => (S)-Allantoin. 5-Hydroxy-2-oxo-4-ureido-2,5-dihydro-1H-imidazole-5-carboxylate <=> (S)-Allantoin + CO2 (R06604, EC 4.1.1.97). Catalysed by 2-oxo-4-hydroxy-4-carboxy-5-ureidoimidazoline decarboxylase: uraD (SK066_15080).
(5) (S)-Allantoin <=> Allantoate. (S)-Allantoin + H2O <=> Allantoate (R02425, EC 3.5.2.5). Catalysed by allantoinase: allB (SK066_15070), SK066_18015.
(6) Allantoate <=> Urea. Reaction R02422. No gene is listed for this step.

## Guanine ribonucleotide degradation, GMP => Urate (module M00959, partly present)
(1) GMP => Guanosine. GMP + H2O <=> Guanosine + Orthophosphate (R01227, EC 3.1.3.5). Catalysed by 5'-nucleotidase / UDP-sugar diphosphatase: SK066_17740.
(2) Guanosine <=> Guanine. Guanosine + Orthophosphate <=> Guanine + alpha-D-Ribose 1-phosphate (R02147, EC 2.4.2.1). Catalysed by purine-nucleoside phosphorylase: SK066_09060, SK066_23050; purine-nucleoside phosphorylase: deoD; purine-nucleoside/S-methyl-5'-thioadenosine phosphorylase / adenosine deaminase: pgeF; purine/pyrimidine-nucleoside phosphorylase: SK066_17275.
(3) Guanine => Xanthine. Reaction R01676. No gene is listed for this step.
(4) Xanthine => Urate. Reaction R02103 (SK066_15025, SK066_15030, SK066_15035, SK066_15045), as in step 7 of module M00958.

## Further reactions
* D-Ribose 5-phosphate => 5-Phospho-alpha-D-ribose 1-diphosphate. ATP + D-Ribose 5-phosphate <=> AMP + 5-Phospho-alpha-D-ribose 1-diphosphate (R01049, EC 2.7.6.1). Catalysed by ribose-phosphate pyrophosphokinase: SK066_00175, SK066_00680.
* 1-(5'-Phosphoribosyl)-5-amino-4-imidazolecarboxamide <=> 5-Amino-4-imidazolecarboxyamide. 1-(5'-Phosphoribosyl)-5-amino-4-imidazolecarboxamide + Diphosphate <=> 5-Amino-4-imidazolecarboxyamide + 5-Phospho-alpha-D-ribose 1-diphosphate (R04378, EC 2.4.2.7). Catalysed by adenine phosphoribosyltransferase: SK066_06210.
* Adenine => Hypoxanthine. Adenine + H2O <=> Hypoxanthine + Ammonia (R01244, EC 3.5.4.2). Catalysed by adenine deaminase: ade (SK066_15940).
* Hypoxanthine => IMP. IMP + Diphosphate <=> Hypoxanthine + 5-Phospho-alpha-D-ribose 1-diphosphate (R01132, EC 2.4.2.8). Catalysed by hypoxanthine phosphoribosyltransferase: hpt (SK066_00240).
* Adenine <=> Deoxyadenosine. Deoxyadenosine + Orthophosphate <=> Adenine + 2-Deoxy-D-ribose 1-phosphate (R02557, EC 2.4.2.1). Catalysed by purine-nucleoside phosphorylase: SK066_09060, SK066_23050; purine-nucleoside phosphorylase: deoD.
* Deoxyadenosine => dAMP. ATP + Deoxyadenosine <=> ADP + dAMP (R02089, EC 2.7.1.76). Catalysed by deoxyadenosine/deoxycytidine kinase: SK066_04655.
* dAMP <=> dADP. ATP + dAMP <=> ADP + dADP (R01547, EC 2.7.4.3). Catalysed by adenylate kinase: SK066_20230.
* dAMP <=> Deoxyadenosine. dAMP + H2O <=> Deoxyadenosine + Orthophosphate (R02088, EC 3.1.3.5). Catalysed by 5'-nucleotidase / UDP-sugar diphosphatase: SK066_17740.
* Deoxyinosine <=> Hypoxanthine. Deoxyinosine + Orthophosphate <=> Hypoxanthine + 2-Deoxy-D-ribose 1-phosphate (R02748, EC 2.4.2.1). Catalysed by purine-nucleoside phosphorylase: SK066_09060, SK066_23050; purine-nucleoside phosphorylase: deoD.
* AMP <=> Adenine. AMP + Diphosphate <=> Adenine + 5-Phospho-alpha-D-ribose 1-diphosphate (R00190, EC 2.4.2.7). Catalysed by adenine phosphoribosyltransferase: SK066_06210.
* Adenosine <=> Adenine. Adenosine + Orthophosphate <=> Adenine + alpha-D-Ribose 1-phosphate (R01561, EC 2.4.2.1). Catalysed by purine-nucleoside phosphorylase: SK066_09060, SK066_23050; purine-nucleoside phosphorylase: deoD; purine-nucleoside/S-methyl-5'-thioadenosine phosphorylase / adenosine deaminase: pgeF; purine/pyrimidine-nucleoside phosphorylase: SK066_17275.
* Xanthine => Xanthosine 5'-phosphate. Xanthosine 5'-phosphate + Diphosphate <=> Xanthine + 5-Phospho-alpha-D-ribose 1-diphosphate (R02142, EC 2.4.2.22, 2.4.2.8). Catalysed by hypoxanthine phosphoribosyltransferase: hpt; xanthine phosphoribosyltransferase: SK066_15420, SK066_21150, SK066_22185.
* Xanthosine 5'-phosphate => Xanthosine. Xanthosine 5'-phosphate + H2O <=> Xanthosine + Orthophosphate (R02719, EC 3.1.3.5). Catalysed by 5'-nucleotidase / UDP-sugar diphosphatase: SK066_17740.
* Xanthosine <=> Xanthine. Xanthosine + Orthophosphate <=> Xanthine + alpha-D-Ribose 1-phosphate (R02297, EC 2.4.2.1). Catalysed by purine-nucleoside phosphorylase: SK066_09060, SK066_23050; purine-nucleoside phosphorylase: deoD; purine/pyrimidine-nucleoside phosphorylase: SK066_17275.
* Allantoate => (S)-Ureidoglycine. Allantoate + H2O <=> (S)-Ureidoglycine + Ammonia + CO2 (R02423, EC 3.5.3.9). Catalysed by allantoate deiminase: SK066_15065.
* (S)-Ureidoglycine => Glycine + Oxalureate. (S)-Ureidoglycine + Glyoxylate <=> Glycine + Oxalureate (R10908, EC 2.6.1.112). Catalysed by (S)-ureidoglycine---glyoxylate transaminase: SK066_15060.
* ATP => 3',5'-Cyclic AMP. ATP <=> 3',5'-Cyclic AMP + Diphosphate (R00089, EC 4.6.1.1). Catalysed by adenylate cyclase: SK066_13870.
* ATP => dATP. ATP + Formate <=> dATP + CO2 + H2O (R11634, EC 1.1.98.6). Catalysed by ribonucleoside-triphosphate reductase (formate): SK066_21420.
* Guanine => GMP. GMP + Diphosphate <=> Guanine + 5-Phospho-alpha-D-ribose 1-diphosphate (R01229, EC 2.4.2.22, 2.4.2.8). Catalysed by hypoxanthine phosphoribosyltransferase: hpt; xanthine phosphoribosyltransferase: SK066_15420, SK066_21150, SK066_22185.
* dGTP => dGMP. dGTP + H2O <=> dGMP + Diphosphate (R01855, EC 3.6.1.-). Catalysed by XTP/dITP diphosphohydrolase: SK066_05810, SK066_10405.
* dGMP <=> Deoxyguanosine. dGMP + H2O <=> Deoxyguanosine + Orthophosphate (R01968, EC 3.1.3.5). Catalysed by 5'-nucleotidase / UDP-sugar diphosphatase: SK066_17740.
* Deoxyguanosine <=> dGMP. ATP + Deoxyguanosine <=> ADP + dGMP (R01967, EC 2.7.1.113). Catalysed by deoxyguanosine kinase: SK066_04650.
* dGMP <=> dGDP. ATP + dGMP <=> ADP + dGDP (R02090, EC 2.7.4.8). Catalysed by guanylate kinase: gmk, SK066_21855.
* N6-Succino-2-amino-2'-deoxyadenylate => dZMP. N6-Succino-2-amino-2'-deoxyadenylate <=> dZMP + Fumarate (R12851, EC 4.3.2.2). Catalysed by adenylosuccinate lyase: purB.
* dZMP => dZDP. dZMP + ATP <=> dZDP + ADP (R12852, EC 2.7.4.8). Catalysed by guanylate kinase: gmk, SK066_21855.
* dZDP => dZTP. dZDP + ATP <=> dZTP + ADP (R12853, EC 2.7.4.6). Catalysed by nucleoside-diphosphate kinase: ndk.
* Deoxyguanosine <=> Guanine. Deoxyguanosine + Orthophosphate <=> Guanine + 2-Deoxy-D-ribose 1-phosphate (R01969, EC 2.4.2.1). Catalysed by purine-nucleoside phosphorylase: SK066_09060, SK066_23050; purine-nucleoside phosphorylase: deoD.
* dGTP => Deoxyguanosine. dGTP + H2O <=> Deoxyguanosine + Triphosphate (R01856, EC 3.1.5.1). Catalysed by dGTPase: dgt (SK066_17720).
* GTP => Guanosine 3'-diphosphate 5'-triphosphate. ATP + GTP <=> AMP + Guanosine 3'-diphosphate 5'-triphosphate (R00429, EC 2.7.6.5). Catalysed by GTP diphosphokinase / guanosine-3',5'-bis(diphosphate) 3'-diphosphatase: SK066_06230; GTP pyrophosphokinase: SK066_11700, SK066_15450.
* Guanosine 3'-diphosphate 5'-triphosphate <=> Guanosine 3',5'-bis(diphosphate). Guanosine 3'-diphosphate 5'-triphosphate + H2O <=> Guanosine 3',5'-bis(diphosphate) + Orthophosphate (R03409, EC 3.6.1.11, 3.6.1.40). Catalysed by exopolyphosphatase / guanosine-5'-triphosphate,3'-diphosphate pyrophosphatase: SK066_06560, SK066_04170.
* Guanosine 3',5'-bis(diphosphate) <=> GDP. Guanosine 3',5'-bis(diphosphate) + H2O <=> GDP + Diphosphate (R00336, EC 3.1.7.2). Catalysed by GTP diphosphokinase / guanosine-3',5'-bis(diphosphate) 3'-diphosphatase: SK066_06230.
* GTP => 3',5'-Cyclic GMP. GTP <=> 3',5'-Cyclic GMP + Diphosphate (R00434, EC 4.6.1.1). Catalysed by adenylate cyclase: SK066_13870.
* GTP => dGTP. GTP + Formate <=> dGTP + CO2 + H2O (R11633, EC 1.1.98.6). Catalysed by ribonucleoside-triphosphate reductase (formate): SK066_21420.
* IDP <=> ITP. ATP + IDP <=> ADP + ITP (R00722, EC 2.7.4.6). Catalysed by nucleoside-diphosphate kinase: ndk.
* ITP => IMP. ITP + H2O <=> IMP + Diphosphate (R00720, EC 3.6.1.66). Catalysed by XTP/dITP diphosphohydrolase: SK066_05810, SK066_10405.
* ADP-ribose => D-Ribose 5-phosphate. ADP-ribose + H2O <=> AMP + D-Ribose 5-phosphate (R01054, EC 3.6.1.13, 3.6.1.-). Catalysed by ADP-ribose diphosphatase: SK066_09035.
* alpha-D-Ribose 1-phosphate <=> D-Ribose 5-phosphate (R01057, EC 5.4.2.2, 5.4.2.7). Catalysed by phosphoglucomutase: SK066_03255; phosphopentomutase: deoB (SK066_06755).
* XTP => Xanthosine 5'-phosphate. XTP + H2O <=> Xanthosine 5'-phosphate + Diphosphate (R02720, EC 3.6.1.66). Catalysed by XTP/dITP diphosphohydrolase: SK066_05810, SK066_10405.
* dIDP <=> dITP. ATP + dIDP <=> ADP + dITP (R03530, EC 2.7.4.6). Catalysed by nucleoside-diphosphate kinase: ndk.
* dITP => 2'-Deoxyinosine 5'-phosphate. dITP + H2O <=> 2'-Deoxyinosine 5'-phosphate + Diphosphate (R03531, EC 3.6.1.66). Catalysed by XTP/dITP diphosphohydrolase: SK066_05810, SK066_10405.
* 2',3'-Cyclic AMP => 3'-AMP. 2',3'-Cyclic AMP + H2O <=> 3'-AMP (R03537, EC 3.1.4.16). Catalysed by 2',3'-cyclic-nucleotide 2'-phosphodiesterase / 3'-nucleotidase: SK066_15270, SK066_21675; 2',3'-cyclic-nucleotide 2'-phosphodiesterase: SK066_14210.
* 3'-AMP => Adenosine. 3'-AMP + H2O <=> Adenosine + Orthophosphate (R01562, EC 3.1.3.6). Catalysed by 2',3'-cyclic-nucleotide 2'-phosphodiesterase / 3'-nucleotidase: SK066_15270, SK066_21675.
* 2',3'-Cyclic GMP => Guanosine 3'-phosphate. 2',3'-Cyclic GMP + H2O <=> Guanosine 3'-phosphate (R05135, EC 3.1.4.16). Catalysed by 2',3'-cyclic-nucleotide 2'-phosphodiesterase / 3'-nucleotidase: SK066_15270, SK066_21675; 2',3'-cyclic-nucleotide 2'-phosphodiesterase: SK066_14210.
* Guanosine 3'-phosphate => Guanosine. Guanosine 3'-phosphate + H2O <=> Guanosine + Orthophosphate (R02148, EC 3.1.3.6). Catalysed by 2',3'-cyclic-nucleotide 2'-phosphodiesterase / 3'-nucleotidase: SK066_15270, SK066_21675.
* Sulfate => Adenylyl sulfate. ATP + Sulfate <=> Diphosphate + Adenylyl sulfate (R00529, EC 2.7.7.4). Catalysed by sulfate adenylyltransferase: sat (SK066_20165).
* Adenylyl sulfate => 3'-Phosphoadenylyl sulfate. ATP + Adenylyl sulfate <=> ADP + 3'-Phosphoadenylyl sulfate (R00509, EC 2.7.1.25). Catalysed by adenylylsulfate kinase: cysC (SK066_18765).

## Modules complete in this genome
* De novo purine biosynthesis, PRPP + glutamine => IMP (M00048)
* Adenine ribonucleotide biosynthesis, IMP => ADP,ATP (M00049)
* Guanine ribonucleotide biosynthesis, IMP => GDP,GTP (M00050)
* Deoxyribonucleotide biosynthesis, ADP/GDP/CDP/UDP => dATP/dGTP/dCTP/dUTP (M00053)
* PRPP biosynthesis, ribose-5P => PRPP (M00005)
